Organism: Trichormus variabilis SAG 1403-4b. Proteins placed by automatic annotation (unreviewed entries).

Member: D-alanine--D-alanine ligase (EC 6.3.2.4). Genes: ddl (DSM107003_29090, A0A3S1A8E0)
  2 D-alanine + ATP = D-alanyl-D-alanine + ADP + phosphate + H(+) [RHEA:11224]
Member: UDP-N-acetylmuramate dehydrogenase (EC 1.3.1.98). Genes: murB (DSM107003_44130, A0A3S1A436)
  UDP-N-acetyl-alpha-D-muramate + NADP(+) = UDP-N-acetyl-3-O-(1-carboxyvinyl)-alpha-D-glucosamine + NADPH + H(+) [RHEA:12248]
Member: glutamate racemase (EC 5.1.1.3). Genes: murI (DSM107003_32910, A0A433UMN5)
  L-glutamate = D-glutamate [RHEA:12813]
Member: UDP-N-acetylglucosamine 1-carboxyvinyltransferase (EC 2.5.1.7). Genes: murA (DSM107003_37930, A0A3S1BSY0)
  phosphoenolpyruvate + UDP-N-acetyl-alpha-D-glucosamine = UDP-N-acetyl-3-O-(1-carboxyvinyl)-alpha-D-glucosamine + phosphate [RHEA:18681]
Member: UDP-N-acetylmuramate--L-alanine ligase (EC 6.3.2.8). Genes: murC (DSM107003_44120, A0A3S1C102)
  UDP-N-acetyl-alpha-D-muramate + L-alanine + ATP = UDP-N-acetyl-alpha-D-muramoyl-L-alanine + ADP + phosphate + H(+) [RHEA:23372]
Member: UDP-N-acetylmuramoyl-L-alanyl-D-glutamate--2,6-diaminopimelate ligase (EC 6.3.2.13). Genes: murE (DSM107003_23210, A0A3S1C4L6)
  UDP-N-acetyl-alpha-D-muramoyl-L-alanyl-D-glutamate + meso-2,6-diaminopimelate + ATP = UDP-N-acetyl-alpha-D-muramoyl-L-alanyl-gamma-D-glutamyl-meso-2,6-diaminopimelate + ADP + phosphate + H(+) [RHEA:23676]
Member: peptidoglycan glycosyltransferase (EC 2.4.99.28). Genes: rodA (DSM107003_07770, A0A3S1AT44)
  [GlcNAc-(1->4)-Mur2Ac(oyl-L-Ala-gamma-D-Glu-L-Lys-D-Ala-D-Ala)](n)-di-trans,octa-cis-undecaprenyl diphosphate + beta-D-GlcNAc-(1->4)-Mur2Ac(oyl-L-Ala-gamma-D-Glu-L-Lys-D-Ala-D-Ala)-di-trans,octa-cis-undecaprenyl diphosphate = [GlcNAc-(1->4)-Mur2Ac(oyl-L-Ala-gamma-D-Glu-L-Lys-D-Ala-D-Ala)](n+1)-di-trans,octa-cis-undecaprenyl diphosphate + di-trans,octa-cis-undecaprenyl diphosphate + H(+) [RHEA:23708]
Member: UDP-N-acetylmuramoyl-tripeptide--D-alanyl-D-alanine ligase (EC 6.3.2.10). Genes: murF (DSM107003_20030, A0A433UTT4)
  D-alanyl-D-alanine + UDP-N-acetyl-alpha-D-muramoyl-L-alanyl-gamma-D-glutamyl-meso-2,6-diaminopimelate + ATP = UDP-N-acetyl-alpha-D-muramoyl-L-alanyl-gamma-D-glutamyl-meso-2,6-diaminopimeloyl-D-alanyl-D-alanine + ADP + phosphate + H(+) [RHEA:28374]
Member: phospho-N-acetylmuramoyl-pentapeptide-transferase (EC 2.7.8.13). Genes: mraY (DSM107003_17670, A0A3S1C0A2)
  UDP-N-acetyl-alpha-D-muramoyl-L-alanyl-gamma-D-glutamyl-meso-2,6-diaminopimeloyl-D-alanyl-D-alanine + di-trans,octa-cis-undecaprenyl phosphate = di-trans,octa-cis-undecaprenyl diphospho-N-acetyl-alpha-D-muramoyl-L-alanyl-D-glutamyl-meso-2,6-diaminopimeloyl-D-alanyl-D-alanine + UMP [RHEA:28386]
Member: undecaprenyldiphospho-muramoylpentapeptide beta-N-acetylglucosaminyltransferase (EC 2.4.1.227). Genes: murG (DSM107003_34790, A0A433ULX8)
  di-trans,octa-cis-undecaprenyl diphospho-N-acetyl-alpha-D-muramoyl-L-alanyl-D-glutamyl-meso-2,6-diaminopimeloyl-D-alanyl-D-alanine + UDP-N-acetyl-alpha-D-glucosamine = di-trans,octa-cis-undecaprenyl diphospho-[N-acetyl-alpha-D-glucosaminyl-(1->4)]-N-acetyl-alpha-D-muramoyl-L-alanyl-D-glutamyl-meso-2,6-diaminopimeloyl-D-alanyl-D-alanine + UDP + H(+) [RHEA:31227]
Member: lipid II isoglutaminyl synthase (glutamine-hydrolyzing) (EC 6.3.5.13); glutaminase (EC 3.5.1.2). Genes: gatD (DSM107003_12320, A0A433UW90)
  beta-D-GlcNAc-(1->4)-Mur2Ac(oyl-L-Ala-gamma-D-Glu-L-Lys-D-Ala-D-Ala)-di-trans,octa-cis-undecaprenyl diphosphate + L-glutamine + ATP + H2O = beta-D-GlcNAc-(1->4)-Mur2Ac(oyl-L-Ala-D-isoglutaminyl-L-Lys-D-Ala-D-Ala)-di-trans,octa-cis-undecaprenyl diphosphate + L-glutamate + ADP + phosphate + H(+) [RHEA:57928]
  L-glutamine + H2O = L-glutamate + NH4(+) [RHEA:15889]
Member: lipid II isoglutaminyl synthase (glutamine-hydrolyzing) (EC 6.3.5.13). Genes: murT (DSM107003_38300, A0A3S1A6J3)
  beta-D-GlcNAc-(1->4)-Mur2Ac(oyl-L-Ala-gamma-D-Glu-L-Lys-D-Ala-D-Ala)-di-trans,octa-cis-undecaprenyl diphosphate + L-glutamine + ATP + H2O = beta-D-GlcNAc-(1->4)-Mur2Ac(oyl-L-Ala-D-isoglutaminyl-L-Lys-D-Ala-D-Ala)-di-trans,octa-cis-undecaprenyl diphosphate + L-glutamate + ADP + phosphate + H(+) [RHEA:57928]
  beta-D-GlcNAc-(1->4)-Mur2Ac(oyl-L-Ala-gamma-D-Glu-L-Lys-D-Ala-D-Ala)-di-trans,octa-cis-undecaprenyl diphosphate + ATP = beta-D-GlcNAc-(1->4)-Mur2Ac(oyl-L-Ala-gamma-D-O-P-Glu-L-Lys-D-Ala-D-Ala)-di-trans,octa-cis-undecaprenyl diphosphate + ADP [RHEA:59488]
  beta-D-GlcNAc-(1->4)-Mur2Ac(oyl-L-Ala-gamma-D-O-P-Glu-L-Lys-D-Ala-D-Ala)-di-trans,octa-cis-undecaprenyl diphosphate + NH4(+) = beta-D-GlcNAc-(1->4)-Mur2Ac(oyl-L-Ala-D-isoglutaminyl-L-Lys-D-Ala-D-Ala)-di-trans,octa-cis-undecaprenyl diphosphate + phosphate + H(+) [RHEA:57932]
Member: UDP-N-acetylmuramoyl-L-alanine--L-glutamate ligase (EC 6.3.2.53). Genes: murD (DSM107003_49180, A0A3S1BP94)
  UDP-N-acetyl-alpha-D-muramoyl-L-alanine + L-glutamate + ATP = UDP-N-acetyl-alpha-D-muramoyl-L-alanyl-L-glutamate + ADP + phosphate + H(+) [RHEA:58816]
Other members. Genes: murJ (DSM107003_10750, A0A3S1AE56), DSM107003_04250 (A0A3S1AG40), DSM107003_04260 (A0A3S1CE49), DSM107003_51240 (A0A3S1CGZ1)

Pathway: peptidoglycan biosynthesis (cell wall biogenesis) in Trichormus variabilis SAG 1403-4b.
